# Multi-process regulation > G-protein-dependent signalling > heterotrimeric G-protein complex > component gamma

Organism: Pisum sativum
Source: MapMan bin assignment (PLAZA 5.0)

Genes assigned to this bin (6):
- Psat0s2465g0080
- Psat1g134600
- Psat4g018440
- Psat4g168440
- Psat6g031800
- Psat6g114080

Identifier: 27.9.2.4
Parent bin: Multi-process regulation > G-protein-dependent signalling > heterotrimeric G-protein complex
